Organism: Rattus norvegicus

Receptors in cell-cell communication lists:
Npr3 (Atrial natriuretic peptide receptor 3): listed by ConnectomeDB2025; inferred from the human pair; PMID 17951249
Ptpru: listed by ConnectomeDB2025; inferred from the human pair; PMID 36178190

Ligand: Ostn
Protein name: Osteocrin